Organism: Saprolegnia diclina VS20. Proteins placed by automatic annotation (unreviewed entries).

Sub-pathway: S-adenosylmethioninamine from S-adenosyl-L-methionine
Step 1 of 1: adenosylmethionine decarboxylase (EC 4.1.1.50). Genes: SDRG_14293 (T0REK4)
  S-adenosyl-L-methionine + H(+) = S-adenosyl 3-(methylsulfanyl)propylamine + CO2 [RHEA:15981]

Pathway: S-adenosylmethioninamine biosynthesis (amine and polyamine biosynthesis) in Saprolegnia diclina VS20.
